Organism: Dichanthelium oligosanthes
Source: PlantRegMap
Method: promoter motif matches that lie in conserved elements or pass the FunTFBS conservation filter

Targets with a functional binding site (FunTFBS) (11):
Do000521.1 Do001107.1 Do004197.1 Do004811.1 Do006548.1 Do014044.1 Do015860.1 Do016813.1 Do023970.1 Do025040.1 Do027056.1

Targets with a motif in a conserved element (56):
Do008667.1, Do006239.1, Do024799.1, Do015925.1, Do017594.1, Do009391.1, Do013779.1, Do004126.1, Do022581.1, Do009377.1, Do004400.1, Do014020.1, Do007705.1, Do008583.1, Do008080.1, Do011137.1, Do007700.1, Do022328.1, Do013008.1, Do004906.1, Do013100.1, Do007469.1, Do023624.1, Do004406.1, Do016043.1,
Do013006.1, Do003681.1, Do016560.1, Do004534.1, Do002557.1, Do018265.1, Do019363.1, Do004390.1, Do007650.1, Do001935.1, Do008284.1, Do002926.1, Do012572.1, Do002927.1, Do012388.1, Do004130.1, Do024377.1, Do028719.1, Do000605.1, Do026738.1, Do010725.1, Do029743.1, Do028441.1, Do029221.1, Do021282.1,
Do001833.1, Do000211.1, Do010877.1, Do012937.1, Do005473.1, Do009125.1

Regulon: Do029553.1 targets
